Organism: Homo sapiens
Evidence: text mining, prediction, high-throughput screens or automatic expansion of pathway diagrams; not curated as such by hand

Text-mined or predicted regulation:
1. Transcription factors without a cited paper, each regulates transcription of [this gene product]: CEBPA, E2F1, EGR1, ESR1, ETS1, FOS, FOXP1, GATA3, MITF, STAT1, TFAP2C [PAZAR, DoRothEA confidence D]; CEBPB, NRF1 [ENCODE-proximal]; IRF2, KLF1, KLF9, LEF1, SREBF1, ZHX1 [ReMap, DoRothEA confidence D]; MYC [RegNetwork, TRED, DoRothEA confidence D]

Target: SARS1
Identifier: P49591
Protein name: Serine--tRNA ligase, cytoplasmic